# ORGLA02G0063000 targets (part 10 of 14)

Organism: Oryza glaberrima
Source: PlantRegMap

Genes with the motif in their promoter, continued:
ORGLA05G0245800, ORGLA05G0246000, ORGLA05G0246800, ORGLA05G0247700, ORGLA05G0247800, ORGLA05G0248000, ORGLA05G0248100, ORGLA05G0248400, ORGLA05G0248500, ORGLA06G0000100, ORGLA06G0000200, ORGLA06G0000300, ORGLA06G0000500, ORGLA06G0000700, ORGLA06G0001100, ORGLA06G0001300, ORGLA06G0001500, ORGLA06G0001700, ORGLA06G0001800, ORGLA06G0002100, ORGLA06G0002400, ORGLA06G0002800, ORGLA06G0003100, ORGLA06G0003200, ORGLA06G0003300,
ORGLA06G0003500, ORGLA06G0003800, ORGLA06G0003900, ORGLA06G0004300, ORGLA06G0004800, ORGLA06G0004900, ORGLA06G0005000, ORGLA06G0005200, ORGLA06G0005300, ORGLA06G0005500, ORGLA06G0005700, ORGLA06G0006000, ORGLA06G0006300, ORGLA06G0006400, ORGLA06G0006500, ORGLA06G0006800, ORGLA06G0007000, ORGLA06G0007100, ORGLA06G0007300, ORGLA06G0007400, ORGLA06G0007600, ORGLA06G0007900, ORGLA06G0008000, ORGLA06G0008100, ORGLA06G0008200,
ORGLA06G0008500, ORGLA06G0008600, ORGLA06G0009000, ORGLA06G0009100, ORGLA06G0009200, ORGLA06G0009400, ORGLA06G0009500, ORGLA06G0009700, ORGLA06G0010200, ORGLA06G0010500, ORGLA06G0010600, ORGLA06G0010700, ORGLA06G0010900, ORGLA06G0011000, ORGLA06G0011100, ORGLA06G0011400, ORGLA06G0011700, ORGLA06G0011900, ORGLA06G0012000, ORGLA06G0012100, ORGLA06G0012200, ORGLA06G0012800, ORGLA06G0012900, ORGLA06G0013400, ORGLA06G0013600,
ORGLA06G0013700, ORGLA06G0014000, ORGLA06G0014700, ORGLA06G0014800, ORGLA06G0015000, ORGLA06G0015100, ORGLA06G0015200, ORGLA06G0015500, ORGLA06G0015800, ORGLA06G0015900, ORGLA06G0016000, ORGLA06G0016200, ORGLA06G0016300, ORGLA06G0016400, ORGLA06G0016700, ORGLA06G0016900, ORGLA06G0017000, ORGLA06G0017100, ORGLA06G0017200, ORGLA06G0017300, ORGLA06G0017400, ORGLA06G0017500, ORGLA06G0017600, ORGLA06G0017900, ORGLA06G0018000,
ORGLA06G0018200, ORGLA06G0018300, ORGLA06G0018400, ORGLA06G0018600, ORGLA06G0018700, ORGLA06G0018800, ORGLA06G0018900, ORGLA06G0019000, ORGLA06G0019200, ORGLA06G0019400, ORGLA06G0019600, ORGLA06G0020000, ORGLA06G0020100, ORGLA06G0020200, ORGLA06G0020400, ORGLA06G0020600, ORGLA06G0021000, ORGLA06G0021100, ORGLA06G0021200, ORGLA06G0021300, ORGLA06G0021400, ORGLA06G0021800, ORGLA06G0022100, ORGLA06G0022400, ORGLA06G0022500,
ORGLA06G0022600, ORGLA06G0022700, ORGLA06G0022800, ORGLA06G0022900, ORGLA06G0023000, ORGLA06G0023100, ORGLA06G0023200, ORGLA06G0023400, ORGLA06G0023500, ORGLA06G0023600, ORGLA06G0023700, ORGLA06G0023800, ORGLA06G0023900, ORGLA06G0024000, ORGLA06G0024100, ORGLA06G0024200, ORGLA06G0024300, ORGLA06G0024400, ORGLA06G0024500, ORGLA06G0024600, ORGLA06G0024700, ORGLA06G0024800, ORGLA06G0024900, ORGLA06G0025100, ORGLA06G0025200,
ORGLA06G0025400, ORGLA06G0025500, ORGLA06G0025800, ORGLA06G0025900, ORGLA06G0026000, ORGLA06G0026100, ORGLA06G0026300, ORGLA06G0026600, ORGLA06G0027400, ORGLA06G0027500, ORGLA06G0027600, ORGLA06G0027700, ORGLA06G0027800, ORGLA06G0028100, ORGLA06G0028400, ORGLA06G0028800, ORGLA06G0028900, ORGLA06G0029400, ORGLA06G0029500, ORGLA06G0029600, ORGLA06G0029700, ORGLA06G0029900, ORGLA06G0030300, ORGLA06G0030500, ORGLA06G0031300,
ORGLA06G0031400, ORGLA06G0031500, ORGLA06G0031600, ORGLA06G0032100, ORGLA06G0032400, ORGLA06G0032500, ORGLA06G0032700, ORGLA06G0032800, ORGLA06G0033100, ORGLA06G0033200, ORGLA06G0033300, ORGLA06G0033400, ORGLA06G0033500, ORGLA06G0033800, ORGLA06G0033900, ORGLA06G0034100, ORGLA06G0034200, ORGLA06G0034400, ORGLA06G0034500, ORGLA06G0034700, ORGLA06G0035000, ORGLA06G0035100, ORGLA06G0035200, ORGLA06G0035300, ORGLA06G0035500,
ORGLA06G0035600, ORGLA06G0035700, ORGLA06G0036300, ORGLA06G0036400, ORGLA06G0036500, ORGLA06G0036700, ORGLA06G0036800, ORGLA06G0036900, ORGLA06G0037000, ORGLA06G0037100, ORGLA06G0037200, ORGLA06G0037300, ORGLA06G0037400, ORGLA06G0037600, ORGLA06G0037700, ORGLA06G0038000, ORGLA06G0038200, ORGLA06G0038300, ORGLA06G0038400, ORGLA06G0038700, ORGLA06G0038900, ORGLA06G0039000, ORGLA06G0039100, ORGLA06G0039600, ORGLA06G0039700,
ORGLA06G0040000, ORGLA06G0040600, ORGLA06G0040700, ORGLA06G0040900, ORGLA06G0041000, ORGLA06G0041100, ORGLA06G0041200, ORGLA06G0041300, ORGLA06G0041500, ORGLA06G0041600, ORGLA06G0041700, ORGLA06G0041800, ORGLA06G0042000, ORGLA06G0042100, ORGLA06G0042200, ORGLA06G0042400, ORGLA06G0042800, ORGLA06G0043100, ORGLA06G0043300, ORGLA06G0043500, ORGLA06G0043600, ORGLA06G0043700, ORGLA06G0043800, ORGLA06G0044000, ORGLA06G0044100,
ORGLA06G0044200, ORGLA06G0044300, ORGLA06G0044400, ORGLA06G0044700, ORGLA06G0044800, ORGLA06G0045100, ORGLA06G0045200, ORGLA06G0045300, ORGLA06G0045600, ORGLA06G0045700, ORGLA06G0045800, ORGLA06G0045900, ORGLA06G0046000, ORGLA06G0046100, ORGLA06G0046300, ORGLA06G0046700, ORGLA06G0047000, ORGLA06G0047300, ORGLA06G0047500, ORGLA06G0047600, ORGLA06G0047700, ORGLA06G0048100, ORGLA06G0048200, ORGLA06G0048400, ORGLA06G0048500,
ORGLA06G0048600, ORGLA06G0049000, ORGLA06G0049200, ORGLA06G0049400, ORGLA06G0049600, ORGLA06G0049700, ORGLA06G0049800, ORGLA06G0049900, ORGLA06G0050200, ORGLA06G0050300, ORGLA06G0050700, ORGLA06G0051000, ORGLA06G0051100, ORGLA06G0051600, ORGLA06G0051700, ORGLA06G0051800, ORGLA06G0051900, ORGLA06G0052000, ORGLA06G0052100, ORGLA06G0052200, ORGLA06G0052300, ORGLA06G0052400, ORGLA06G0052500, ORGLA06G0052600, ORGLA06G0053400,
ORGLA06G0053700, ORGLA06G0053900, ORGLA06G0054100, ORGLA06G0054200, ORGLA06G0054300, ORGLA06G0054600, ORGLA06G0054700, ORGLA06G0054800, ORGLA06G0055000, ORGLA06G0055100, ORGLA06G0055300, ORGLA06G0055400, ORGLA06G0055500, ORGLA06G0055600, ORGLA06G0056100, ORGLA06G0056200, ORGLA06G0056300, ORGLA06G0056500, ORGLA06G0056600, ORGLA06G0056700, ORGLA06G0056800, ORGLA06G0056900, ORGLA06G0057400, ORGLA06G0057500, ORGLA06G0057600,
ORGLA06G0057700, ORGLA06G0057800, ORGLA06G0058000, ORGLA06G0058400, ORGLA06G0058700, ORGLA06G0058800, ORGLA06G0059200, ORGLA06G0059600, ORGLA06G0059700, ORGLA06G0059800, ORGLA06G0059900, ORGLA06G0060000, ORGLA06G0060200, ORGLA06G0060300, ORGLA06G0060400, ORGLA06G0060500, ORGLA06G0060700, ORGLA06G0061200, ORGLA06G0061300, ORGLA06G0061600, ORGLA06G0062000, ORGLA06G0062100, ORGLA06G0062200, ORGLA06G0062300, ORGLA06G0062400,
ORGLA06G0062500, ORGLA06G0062700, ORGLA06G0063000, ORGLA06G0063100, ORGLA06G0063200, ORGLA06G0063600, ORGLA06G0063700, ORGLA06G0064100, ORGLA06G0064400, ORGLA06G0064500, ORGLA06G0064600, ORGLA06G0064700, ORGLA06G0064800, ORGLA06G0064900, ORGLA06G0065000, ORGLA06G0065200, ORGLA06G0065300, ORGLA06G0065400, ORGLA06G0065600, ORGLA06G0065800, ORGLA06G0066100, ORGLA06G0066300, ORGLA06G0066400, ORGLA06G0066600, ORGLA06G0066800,
ORGLA06G0067000, ORGLA06G0067100, ORGLA06G0067300, ORGLA06G0067400, ORGLA06G0067500, ORGLA06G0067600, ORGLA06G0067700, ORGLA06G0067800, ORGLA06G0067900, ORGLA06G0068100, ORGLA06G0068200, ORGLA06G0068500, ORGLA06G0068700, ORGLA06G0068800, ORGLA06G0068900, ORGLA06G0069100, ORGLA06G0069200, ORGLA06G0069500, ORGLA06G0069600, ORGLA06G0069700, ORGLA06G0069800, ORGLA06G0069900, ORGLA06G0070100, ORGLA06G0070200, ORGLA06G0070300,
ORGLA06G0070500, ORGLA06G0070600, ORGLA06G0070700, ORGLA06G0070900, ORGLA06G0071000, ORGLA06G0071200, ORGLA06G0071400, ORGLA06G0071500, ORGLA06G0071800, ORGLA06G0072100, ORGLA06G0072300, ORGLA06G0072500, ORGLA06G0072600, ORGLA06G0072700, ORGLA06G0072800, ORGLA06G0073100, ORGLA06G0073200, ORGLA06G0073300, ORGLA06G0073400, ORGLA06G0073500, ORGLA06G0073900, ORGLA06G0074000, ORGLA06G0074300, ORGLA06G0074400, ORGLA06G0074500,
ORGLA06G0074600, ORGLA06G0074800, ORGLA06G0074900, ORGLA06G0075000, ORGLA06G0075100, ORGLA06G0075200, ORGLA06G0075400, ORGLA06G0075500, ORGLA06G0075600, ORGLA06G0075700, ORGLA06G0075800, ORGLA06G0076000, ORGLA06G0076200, ORGLA06G0076300, ORGLA06G0076400, ORGLA06G0076500, ORGLA06G0076700, ORGLA06G0076800, ORGLA06G0077000, ORGLA06G0077100, ORGLA06G0077200, ORGLA06G0077400, ORGLA06G0077500, ORGLA06G0077700, ORGLA06G0077800,
ORGLA06G0078500, ORGLA06G0078600, ORGLA06G0078800, ORGLA06G0079000, ORGLA06G0079100, ORGLA06G0079400, ORGLA06G0079600, ORGLA06G0079700, ORGLA06G0079900, ORGLA06G0080500, ORGLA06G0080600, ORGLA06G0081100, ORGLA06G0081300, ORGLA06G0081700, ORGLA06G0081800, ORGLA06G0082000, ORGLA06G0082100, ORGLA06G0082500, ORGLA06G0082600, ORGLA06G0082700, ORGLA06G0082900, ORGLA06G0083100, ORGLA06G0083200, ORGLA06G0083300, ORGLA06G0083400,
ORGLA06G0083500, ORGLA06G0083700, ORGLA06G0083800, ORGLA06G0083900, ORGLA06G0084000, ORGLA06G0084100, ORGLA06G0084200, ORGLA06G0084700, ORGLA06G0084900, ORGLA06G0085000, ORGLA06G0085100, ORGLA06G0085300, ORGLA06G0085400, ORGLA06G0085500, ORGLA06G0085700, ORGLA06G0086100, ORGLA06G0086800, ORGLA06G0086900, ORGLA06G0087100, ORGLA06G0087300, ORGLA06G0087400, ORGLA06G0087500, ORGLA06G0087600, ORGLA06G0087700, ORGLA06G0087800,
ORGLA06G0087900, ORGLA06G0088100, ORGLA06G0088200, ORGLA06G0088300, ORGLA06G0088400, ORGLA06G0088500, ORGLA06G0088800, ORGLA06G0088900, ORGLA06G0089000, ORGLA06G0089100, ORGLA06G0089200, ORGLA06G0089300, ORGLA06G0089600, ORGLA06G0089700, ORGLA06G0089800, ORGLA06G0089900, ORGLA06G0090000, ORGLA06G0090200, ORGLA06G0090300, ORGLA06G0090400, ORGLA06G0090500, ORGLA06G0090600, ORGLA06G0090800, ORGLA06G0090900, ORGLA06G0091000,
ORGLA06G0091400, ORGLA06G0091500, ORGLA06G0091600, ORGLA06G0091900, ORGLA06G0092200, ORGLA06G0092400, ORGLA06G0092600, ORGLA06G0092700, ORGLA06G0092800, ORGLA06G0093000, ORGLA06G0093100, ORGLA06G0093300, ORGLA06G0093500, ORGLA06G0093600, ORGLA06G0093700, ORGLA06G0093800, ORGLA06G0093900, ORGLA06G0094000, ORGLA06G0094300, ORGLA06G0094700, ORGLA06G0094800, ORGLA06G0094900, ORGLA06G0095000, ORGLA06G0095100, ORGLA06G0095200,
ORGLA06G0095300, ORGLA06G0095600, ORGLA06G0095900, ORGLA06G0096100, ORGLA06G0096200, ORGLA06G0096400, ORGLA06G0096800, ORGLA06G0097300, ORGLA06G0097400, ORGLA06G0097800, ORGLA06G0097900, ORGLA06G0098100, ORGLA06G0098300, ORGLA06G0098800, ORGLA06G0099400, ORGLA06G0099700, ORGLA06G0099800, ORGLA06G0100600, ORGLA06G0100800, ORGLA06G0101200, ORGLA06G0101500, ORGLA06G0101600, ORGLA06G0101700, ORGLA06G0101900, ORGLA06G0102100,
ORGLA06G0102200, ORGLA06G0102400, ORGLA06G0102500, ORGLA06G0102600, ORGLA06G0102800, ORGLA06G0102900, ORGLA06G0103000, ORGLA06G0103100, ORGLA06G0103200, ORGLA06G0103300, ORGLA06G0103500, ORGLA06G0103600, ORGLA06G0103700, ORGLA06G0103800, ORGLA06G0103900, ORGLA06G0104000, ORGLA06G0104300, ORGLA06G0104400, ORGLA06G0104700, ORGLA06G0104800, ORGLA06G0105100, ORGLA06G0105500, ORGLA06G0105600, ORGLA06G0106000, ORGLA06G0106500,
ORGLA06G0107100, ORGLA06G0107200, ORGLA06G0107800, ORGLA06G0107900, ORGLA06G0108000, ORGLA06G0108100, ORGLA06G0108200, ORGLA06G0108400, ORGLA06G0108800, ORGLA06G0108900, ORGLA06G0109100, ORGLA06G0109300, ORGLA06G0109500, ORGLA06G0109700, ORGLA06G0109800, ORGLA06G0109900, ORGLA06G0110100, ORGLA06G0110400, ORGLA06G0110500, ORGLA06G0110800, ORGLA06G0111300, ORGLA06G0111600, ORGLA06G0111700, ORGLA06G0111900, ORGLA06G0112000,
ORGLA06G0112300, ORGLA06G0112500, ORGLA06G0112700, ORGLA06G0112900, ORGLA06G0114200, ORGLA06G0115200, ORGLA06G0115400, ORGLA06G0116200, ORGLA06G0116800, ORGLA06G0117000, ORGLA06G0117100, ORGLA06G0117200, ORGLA06G0117500, ORGLA06G0117600, ORGLA06G0117800, ORGLA06G0117900, ORGLA06G0118000, ORGLA06G0118100, ORGLA06G0118200, ORGLA06G0118300, ORGLA06G0118400, ORGLA06G0118500, ORGLA06G0118600, ORGLA06G0118800, ORGLA06G0118900,
ORGLA06G0119300, ORGLA06G0119600, ORGLA06G0120100, ORGLA06G0120200, ORGLA06G0120400, ORGLA06G0120500, ORGLA06G0120800, ORGLA06G0121200, ORGLA06G0121500, ORGLA06G0121600, ORGLA06G0121800, ORGLA06G0122000, ORGLA06G0122100, ORGLA06G0122200, ORGLA06G0122400, ORGLA06G0122800, ORGLA06G0123100, ORGLA06G0123500, ORGLA06G0123700, ORGLA06G0123900, ORGLA06G0124200, ORGLA06G0124400, ORGLA06G0124600, ORGLA06G0124800, ORGLA06G0124900,
ORGLA06G0125000, ORGLA06G0125400, ORGLA06G0126100, ORGLA06G0127000, ORGLA06G0127200, ORGLA06G0127400, ORGLA06G0127600, ORGLA06G0127700, ORGLA06G0127900, ORGLA06G0128000, ORGLA06G0128300, ORGLA06G0128400, ORGLA06G0128800, ORGLA06G0129100, ORGLA06G0129700, ORGLA06G0130000, ORGLA06G0130200, ORGLA06G0130500, ORGLA06G0130600, ORGLA06G0131000, ORGLA06G0131100, ORGLA06G0131300, ORGLA06G0131400, ORGLA06G0131600, ORGLA06G0131700,
ORGLA06G0131900, ORGLA06G0132400, ORGLA06G0132500, ORGLA06G0132800, ORGLA06G0132900, ORGLA06G0133000, ORGLA06G0133200, ORGLA06G0133400, ORGLA06G0133700, ORGLA06G0134000, ORGLA06G0134200, ORGLA06G0134400, ORGLA06G0134500, ORGLA06G0134700, ORGLA06G0134800, ORGLA06G0134900, ORGLA06G0135300, ORGLA06G0135400, ORGLA06G0135500, ORGLA06G0135800, ORGLA06G0135900, ORGLA06G0136100, ORGLA06G0136700, ORGLA06G0136800, ORGLA06G0137100,
ORGLA06G0137400, ORGLA06G0137900, ORGLA06G0138500, ORGLA06G0138700, ORGLA06G0138900, ORGLA06G0139200, ORGLA06G0139400, ORGLA06G0139500, ORGLA06G0139600, ORGLA06G0139700, ORGLA06G0139900, ORGLA06G0140000, ORGLA06G0140200, ORGLA06G0140300, ORGLA06G0140700, ORGLA06G0140800, ORGLA06G0140900, ORGLA06G0141900, ORGLA06G0142200, ORGLA06G0142600, ORGLA06G0142900, ORGLA06G0143000, ORGLA06G0143100, ORGLA06G0143400, ORGLA06G0143800,
ORGLA06G0144200, ORGLA06G0144300, ORGLA06G0144400, ORGLA06G0144500, ORGLA06G0144600, ORGLA06G0144800, ORGLA06G0145000, ORGLA06G0145100, ORGLA06G0145200, ORGLA06G0145300, ORGLA06G0145400, ORGLA06G0145500, ORGLA06G0145700, ORGLA06G0145900, ORGLA06G0146000, ORGLA06G0146300, ORGLA06G0146600, ORGLA06G0146700, ORGLA06G0146800, ORGLA06G0146900, ORGLA06G0147000, ORGLA06G0147100, ORGLA06G0147400, ORGLA06G0147500, ORGLA06G0148200,
ORGLA06G0148700, ORGLA06G0149000, ORGLA06G0149100, ORGLA06G0149400, ORGLA06G0150200, ORGLA06G0150400, ORGLA06G0150600, ORGLA06G0150700, ORGLA06G0150900, ORGLA06G0151000, ORGLA06G0151200, ORGLA06G0151300, ORGLA06G0151600, ORGLA06G0151700, ORGLA06G0151800, ORGLA06G0152100, ORGLA06G0152200, ORGLA06G0152300, ORGLA06G0152400, ORGLA06G0152500, ORGLA06G0152600, ORGLA06G0152700, ORGLA06G0152800, ORGLA06G0152900, ORGLA06G0153000,
ORGLA06G0153300, ORGLA06G0153500, ORGLA06G0153600, ORGLA06G0154000, ORGLA06G0154300, ORGLA06G0154400, ORGLA06G0154600, ORGLA06G0154700, ORGLA06G0154800, ORGLA06G0154900, ORGLA06G0155300, ORGLA06G0155500, ORGLA06G0155600, ORGLA06G0155700, ORGLA06G0155800, ORGLA06G0156100, ORGLA06G0156200, ORGLA06G0156300, ORGLA06G0156400, ORGLA06G0156600, ORGLA06G0156700, ORGLA06G0156800, ORGLA06G0156900, ORGLA06G0157100, ORGLA06G0157200,
ORGLA06G0157300, ORGLA06G0157400, ORGLA06G0157500, ORGLA06G0157800, ORGLA06G0157900, ORGLA06G0158000, ORGLA06G0158500, ORGLA06G0158600, ORGLA06G0158800, ORGLA06G0159000, ORGLA06G0159100, ORGLA06G0159500, ORGLA06G0160200, ORGLA06G0160300, ORGLA06G0160700, ORGLA06G0161400, ORGLA06G0161500, ORGLA06G0161700, ORGLA06G0161800, ORGLA06G0162000, ORGLA06G0162400, ORGLA06G0163500, ORGLA06G0163600, ORGLA06G0163700, ORGLA06G0163800,
ORGLA06G0164000, ORGLA06G0164100, ORGLA06G0164300, ORGLA06G0164800, ORGLA06G0165000, ORGLA06G0165300, ORGLA06G0165500, ORGLA06G0165600, ORGLA06G0165800, ORGLA06G0165900, ORGLA06G0166000, ORGLA06G0166100, ORGLA06G0166200, ORGLA06G0166300, ORGLA06G0166400, ORGLA06G0166500, ORGLA06G0166600, ORGLA06G0166700, ORGLA06G0166800, ORGLA06G0166900, ORGLA06G0167000, ORGLA06G0167200, ORGLA06G0167400, ORGLA06G0167500, ORGLA06G0167600,
ORGLA06G0167700, ORGLA06G0167800, ORGLA06G0168300, ORGLA06G0168400, ORGLA06G0168500, ORGLA06G0168600, ORGLA06G0168700, ORGLA06G0169100, ORGLA06G0169200, ORGLA06G0169300, ORGLA06G0169500, ORGLA06G0169600, ORGLA06G0169700, ORGLA06G0169800, ORGLA06G0170000, ORGLA06G0170100, ORGLA06G0170200, ORGLA06G0170400, ORGLA06G0170500, ORGLA06G0170600, ORGLA06G0170700, ORGLA06G0171200, ORGLA06G0171600, ORGLA06G0171700, ORGLA06G0171800,
ORGLA06G0171900, ORGLA06G0172000, ORGLA06G0172500, ORGLA06G0172700, ORGLA06G0172800, ORGLA06G0173400, ORGLA06G0174100, ORGLA06G0174200, ORGLA06G0174300, ORGLA06G0174400, ORGLA06G0174500, ORGLA06G0174600, ORGLA06G0174800, ORGLA06G0175100, ORGLA06G0175400, ORGLA06G0175600, ORGLA06G0175700, ORGLA06G0175800, ORGLA06G0175900, ORGLA06G0176000, ORGLA06G0176100, ORGLA06G0176300, ORGLA06G0176400, ORGLA06G0176700, ORGLA06G0176900,
ORGLA06G0177100, ORGLA06G0177200, ORGLA06G0177300, ORGLA06G0177400, ORGLA06G0177500, ORGLA06G0177700, ORGLA06G0177800, ORGLA06G0177900, ORGLA06G0178000, ORGLA06G0178100, ORGLA06G0178200, ORGLA06G0178500, ORGLA06G0178600, ORGLA06G0179000, ORGLA06G0179100, ORGLA06G0179400, ORGLA06G0179500, ORGLA06G0179700, ORGLA06G0179800, ORGLA06G0179900, ORGLA06G0180000, ORGLA06G0180100, ORGLA06G0180200, ORGLA06G0180300, ORGLA06G0180600,
ORGLA06G0180700, ORGLA06G0180900, ORGLA06G0181200, ORGLA06G0181400, ORGLA06G0181700, ORGLA06G0181800, ORGLA06G0181900, ORGLA06G0182000, ORGLA06G0182300, ORGLA06G0182400, ORGLA06G0182600, ORGLA06G0182900, ORGLA06G0183200, ORGLA06G0183300, ORGLA06G0183400, ORGLA06G0183600, ORGLA06G0183700, ORGLA06G0183800, ORGLA06G0183900, ORGLA06G0184000, ORGLA06G0184100, ORGLA06G0184300, ORGLA06G0184500, ORGLA06G0184600, ORGLA06G0184800,
ORGLA06G0185100, ORGLA06G0185200, ORGLA06G0185700, ORGLA06G0185800, ORGLA06G0185900, ORGLA06G0186100, ORGLA06G0186200, ORGLA06G0186600, ORGLA06G0186800, ORGLA06G0187000, ORGLA06G0187100, ORGLA06G0187200, ORGLA06G0187400, ORGLA06G0187700, ORGLA06G0187800, ORGLA06G0188000, ORGLA06G0188100, ORGLA06G0188300, ORGLA06G0188400, ORGLA06G0188600, ORGLA06G0188700, ORGLA06G0189000, ORGLA06G0189100, ORGLA06G0189500, ORGLA06G0189600,
ORGLA06G0189700, ORGLA06G0189800, ORGLA06G0189900, ORGLA06G0190000, ORGLA06G0190100, ORGLA06G0190300, ORGLA06G0190700, ORGLA06G0190800, ORGLA06G0191000, ORGLA06G0191400, ORGLA06G0191600, ORGLA06G0191700, ORGLA06G0191900, ORGLA06G0192000, ORGLA06G0192200, ORGLA06G0192300, ORGLA06G0192400, ORGLA06G0192500, ORGLA06G0192600, ORGLA06G0192700, ORGLA06G0192900, ORGLA06G0193000, ORGLA06G0193100, ORGLA06G0193200, ORGLA06G0193300,
ORGLA06G0193400, ORGLA06G0193500, ORGLA06G0194300, ORGLA06G0194700, ORGLA06G0194800, ORGLA06G0195100, ORGLA06G0195200, ORGLA06G0195300, ORGLA06G0195400, ORGLA06G0195500, ORGLA06G0195600, ORGLA06G0195700, ORGLA06G0195900, ORGLA06G0196100, ORGLA06G0196200, ORGLA06G0196400, ORGLA06G0196500, ORGLA06G0196600, ORGLA06G0196800, ORGLA06G0196900, ORGLA06G0197000, ORGLA06G0197100, ORGLA06G0197300, ORGLA06G0197400, ORGLA06G0197500,
ORGLA06G0197600, ORGLA06G0197800, ORGLA06G0198000, ORGLA06G0198100, ORGLA06G0198200, ORGLA06G0198700, ORGLA06G0198800, ORGLA06G0199400, ORGLA06G0199500, ORGLA06G0199600, ORGLA06G0199900, ORGLA06G0200100, ORGLA06G0200200, ORGLA06G0200300, ORGLA06G0200400, ORGLA06G0200500, ORGLA06G0200600, ORGLA06G0200700, ORGLA06G0200900, ORGLA06G0201000, ORGLA06G0201200, ORGLA06G0201500, ORGLA06G0201600, ORGLA06G0201800, ORGLA06G0201900,
ORGLA06G0202000, ORGLA06G0202100, ORGLA06G0202200, ORGLA06G0202400, ORGLA06G0202600, ORGLA06G0202700, ORGLA06G0203500, ORGLA06G0203700, ORGLA06G0203900, ORGLA06G0204000, ORGLA06G0204600, ORGLA06G0204800, ORGLA06G0204900, ORGLA06G0205100, ORGLA06G0205200, ORGLA06G0205300, ORGLA06G0205400, ORGLA06G0205500, ORGLA06G0205700, ORGLA06G0206300, ORGLA06G0207500, ORGLA06G0207600, ORGLA06G0207700, ORGLA06G0207900, ORGLA06G0208000,
ORGLA06G0208300, ORGLA06G0208600, ORGLA06G0208700, ORGLA06G0208900, ORGLA06G0209000, ORGLA06G0209100, ORGLA06G0209300, ORGLA06G0209400, ORGLA06G0209600, ORGLA06G0209700, ORGLA06G0209800, ORGLA06G0210000, ORGLA06G0210300, ORGLA06G0210500, ORGLA06G0210600, ORGLA06G0210700, ORGLA06G0210800, ORGLA06G0211000, ORGLA06G0211200, ORGLA06G0211300, ORGLA06G0211400, ORGLA06G0211700, ORGLA06G0212000, ORGLA06G0212100, ORGLA06G0212200,
ORGLA06G0212300, ORGLA06G0212400, ORGLA06G0212500, ORGLA06G0212800, ORGLA06G0213100, ORGLA06G0213900, ORGLA06G0214200, ORGLA06G0214300, ORGLA06G0214500, ORGLA06G0214800, ORGLA06G0214900, ORGLA06G0215000, ORGLA06G0215100, ORGLA06G0215300, ORGLA06G0215500, ORGLA06G0215600, ORGLA06G0216500, ORGLA06G0216700, ORGLA06G0216800, ORGLA06G0216900, ORGLA06G0217100, ORGLA06G0217200, ORGLA06G0217300, ORGLA06G0217400, ORGLA06G0217800,
ORGLA06G0218000, ORGLA06G0218300, ORGLA06G0218600, ORGLA06G0218700, ORGLA06G0218800, ORGLA06G0219000, ORGLA06G0219100, ORGLA06G0219400, ORGLA06G0219500, ORGLA06G0219700, ORGLA06G0219800, ORGLA06G0220000, ORGLA06G0220200, ORGLA06G0220500, ORGLA06G0220700, ORGLA06G0220800, ORGLA06G0221200, ORGLA06G0221300, ORGLA06G0221500, ORGLA06G0221700, ORGLA06G0221800, ORGLA06G0221900, ORGLA06G0222000, ORGLA06G0222400, ORGLA06G0222500,
ORGLA06G0222800, ORGLA06G0222900, ORGLA06G0223000, ORGLA06G0223400, ORGLA06G0223600, ORGLA06G0223700, ORGLA06G0223800, ORGLA06G0223900, ORGLA06G0224000, ORGLA06G0224200, ORGLA06G0224400, ORGLA06G0225000, ORGLA06G0225200, ORGLA06G0225600, ORGLA06G0225700, ORGLA06G0226000, ORGLA06G0226300, ORGLA06G0226500, ORGLA06G0226600, ORGLA06G0226700, ORGLA06G0226900, ORGLA06G0227000, ORGLA06G0227100, ORGLA06G0227300, ORGLA06G0227400,
ORGLA06G0227500, ORGLA06G0227600, ORGLA06G0227800, ORGLA06G0228000, ORGLA06G0228100, ORGLA06G0228300, ORGLA06G0228400, ORGLA06G0228500, ORGLA06G0228600, ORGLA06G0228700, ORGLA06G0228800, ORGLA06G0228900, ORGLA06G0229000, ORGLA06G0229100, ORGLA06G0229200, ORGLA06G0229400, ORGLA06G0229500, ORGLA06G0229600, ORGLA06G0229700, ORGLA06G0229800, ORGLA06G0230100, ORGLA06G0230200, ORGLA06G0230300, ORGLA06G0230400, ORGLA06G0230600,
ORGLA06G0230800, ORGLA06G0231000, ORGLA06G0231100, ORGLA06G0231200, ORGLA06G0231400, ORGLA06G0231500, ORGLA06G0231700, ORGLA06G0231800, ORGLA06G0232000, ORGLA06G0232100, ORGLA06G0232400, ORGLA06G0232500, ORGLA06G0232900, ORGLA06G0233000, ORGLA06G0233200, ORGLA06G0233500, ORGLA06G0233600, ORGLA06G0233700, ORGLA06G0233900, ORGLA06G0234000, ORGLA06G0234100, ORGLA06G0234200, ORGLA06G0234400, ORGLA06G0234500, ORGLA06G0234600,
ORGLA06G0235000, ORGLA06G0235100, ORGLA06G0235200, ORGLA06G0235400, ORGLA06G0235500, ORGLA06G0235600, ORGLA06G0235800, ORGLA06G0236000, ORGLA06G0236100, ORGLA06G0236200, ORGLA06G0236400, ORGLA06G0236700, ORGLA06G0236900, ORGLA06G0237400, ORGLA06G0237500, ORGLA06G0237700, ORGLA06G0238200, ORGLA06G0238500, ORGLA06G0238700, ORGLA06G0239100, ORGLA06G0239400, ORGLA06G0239500, ORGLA06G0239600, ORGLA06G0240700, ORGLA06G0240900,
ORGLA06G0241100, ORGLA06G0241500, ORGLA06G0242200, ORGLA06G0242400, ORGLA06G0242700, ORGLA06G0242800, ORGLA06G0243000, ORGLA06G0243700, ORGLA06G0243800, ORGLA06G0244800, ORGLA06G0245500, ORGLA06G0245700, ORGLA06G0245900, ORGLA06G0246300, ORGLA06G0247800, ORGLA06G0248000, ORGLA06G0248600, ORGLA06G0248700, ORGLA06G0249700, ORGLA06G0250200, ORGLA06G0250300, ORGLA06G0250500, ORGLA06G0251100, ORGLA06G0251600, ORGLA06G0251700,
ORGLA06G0251800, ORGLA06G0252400, ORGLA06G0252700, ORGLA06G0252900, ORGLA06G0253000, ORGLA06G0253400, ORGLA06G0253700, ORGLA06G0254000, ORGLA06G0254800, ORGLA06G0254900, ORGLA06G0255200, ORGLA06G0255600, ORGLA06G0255900, ORGLA06G0256200, ORGLA06G0256300, ORGLA06G0256500, ORGLA06G0257000, ORGLA06G0257200, ORGLA06G0257400, ORGLA06G0257500, ORGLA06G0257600, ORGLA06G0258000, ORGLA06G0258100, ORGLA06G0261100, ORGLA06G0264000,
ORGLA06G0264100, ORGLA06G0264700, ORGLA06G0264800, ORGLA06G0265100, ORGLA06G0265200, ORGLA06G0265300, ORGLA06G0265400, ORGLA06G0265600, ORGLA06G0265700, ORGLA06G0265800, ORGLA06G0272200, ORGLA06G0272500, ORGLA06G0272700, ORGLA06G0272900, ORGLA06G0273100, ORGLA06G0273500, ORGLA06G0273600, ORGLA06G0274500, ORGLA06G0274700, ORGLA06G0274800, ORGLA06G0274900, ORGLA06G0275900, ORGLA06G0276200, ORGLA06G0276500, ORGLA06G0276800,
ORGLA06G0276900, ORGLA06G0277200, ORGLA06G0277300, ORGLA06G0277400, ORGLA06G0277800, ORGLA06G0278000, ORGLA06G0278800, ORGLA06G0278900, ORGLA06G0279000, ORGLA06G0279200, ORGLA06G0280000, ORGLA06G0280100, ORGLA06G0280200, ORGLA06G0280500, ORGLA06G0280600, ORGLA06G0280800, ORGLA06G0281300, ORGLA06G0281400, ORGLA06G0281600, ORGLA06G0281800, ORGLA06G0281900, ORGLA06G0282200, ORGLA06G0282300, ORGLA06G0282400, ORGLA06G0283100,
ORGLA06G0283200, ORGLA06G0283400, ORGLA06G0284500, ORGLA06G0284800, ORGLA06G0284900, ORGLA06G0285700, ORGLA06G0285800, ORGLA06G0285900, ORGLA06G0286100, ORGLA06G0286200, ORGLA06G0286300, ORGLA06G0286400, ORGLA06G0286500, ORGLA06G0286600, ORGLA06G0286700, ORGLA06G0286800, ORGLA06G0286900, ORGLA06G0287000, ORGLA06G0287100, ORGLA06G0287200, ORGLA06G0287300, ORGLA06G0287400, ORGLA06G0288000, ORGLA06G0288100, ORGLA06G0288200,
ORGLA06G0288400, ORGLA06G0288500, ORGLA06G0288800, ORGLA06G0288900, ORGLA06G0289000, ORGLA06G0289200, ORGLA06G0289300, ORGLA06G0289800, ORGLA06G0289900, ORGLA06G0290000, ORGLA06G0290100, ORGLA06G0290300, ORGLA06G0290400, ORGLA06G0291000, ORGLA06G0291300, ORGLA06G0291500, ORGLA06G0291900, ORGLA06G0292100, ORGLA06G0292200, ORGLA06G0292400, ORGLA06G0292900, ORGLA06G0293000, ORGLA06G0293700, ORGLA06G0293800, ORGLA06G0293900,
ORGLA06G0294000, ORGLA06G0294200, ORGLA06G0294300, ORGLA06G0294600, ORGLA06G0294700, ORGLA06G0294800, ORGLA06G0294900, ORGLA06G0295100, ORGLA06G0295600, ORGLA06G0296100, ORGLA06G0296300, ORGLA06G0296600, ORGLA06G0296800, ORGLA06G0297100, ORGLA06G0297300, ORGLA06G0297400, ORGLA06G0297600, ORGLA06G0297800, ORGLA06G0298000, ORGLA06G0298400, ORGLA06G0298600, ORGLA06G0299000, ORGLA06G0299500, ORGLA06G0300800, ORGLA06G0301000,
ORGLA06G0301600, ORGLA06G0301700, ORGLA06G0302100, ORGLA07G0000100, ORGLA07G0000200, ORGLA07G0000300, ORGLA07G0000700, ORGLA07G0000900, ORGLA07G0001100, ORGLA07G0001200, ORGLA07G0001300, ORGLA07G0001500, ORGLA07G0001600, ORGLA07G0001800, ORGLA07G0002000, ORGLA07G0002200, ORGLA07G0002300, ORGLA07G0002400, ORGLA07G0002600, ORGLA07G0003000, ORGLA07G0003100, ORGLA07G0003200, ORGLA07G0003300, ORGLA07G0003400, ORGLA07G0003500,
ORGLA07G0003600, ORGLA07G0004100, ORGLA07G0004300, ORGLA07G0004600, ORGLA07G0004800, ORGLA07G0004900, ORGLA07G0005100, ORGLA07G0005400, ORGLA07G0005500, ORGLA07G0005600, ORGLA07G0005700, ORGLA07G0005800, ORGLA07G0006000, ORGLA07G0006200, ORGLA07G0006400, ORGLA07G0006500, ORGLA07G0006600, ORGLA07G0006700, ORGLA07G0006900, ORGLA07G0007300, ORGLA07G0007400, ORGLA07G0007500, ORGLA07G0007600, ORGLA07G0007700, ORGLA07G0007800,
ORGLA07G0008200, ORGLA07G0008300, ORGLA07G0008400, ORGLA07G0008500, ORGLA07G0008600, ORGLA07G0008700, ORGLA07G0008800, ORGLA07G0009100, ORGLA07G0009300, ORGLA07G0009400, ORGLA07G0009600, ORGLA07G0009700, ORGLA07G0009900, ORGLA07G0010700, ORGLA07G0011400, ORGLA07G0011700, ORGLA07G0011800, ORGLA07G0011900, ORGLA07G0012200, ORGLA07G0012700, ORGLA07G0012900, ORGLA07G0013300, ORGLA07G0014900, ORGLA07G0015000, ORGLA07G0015100
